Proline degradation in Thermoproteus tenax Kra 1

Genome GCF_000253055.1 (Crenarchaeota); 1 of 2 orthologous groups present.

- AdhE, Succinate-semialdehyde dehydrogenase (COG1012; EC 1.2.1.16): TTX_RS05315 (WP_014126999.1, 472 aa), TTX_RS05635 (WP_014127065.1, 501 aa), TTX_RS08630 (WP_014127661.1, 522 aa)
  (1) succinate semialdehyde + NADP(+) + H2O = succinate + NADPH + 2 H(+). (2) succinate semialdehyde + NAD(+) + H2O = succinate + NADH + 2 H(+)
Not found in this genome: PutA (COG0506)
